A KEGG organism pathway
Organism: Sphaerobacter thermophilus (Prokaryotes > Bacteria > Thermomicrobiota > Sphaerobacter)
Genes are placed on KEGG's reference pathway by orthology. The organism may not use every step.

Reaction sequence 1 (genes listed for only part of it):
Step 1: Glycine => L-Serine. 5,10-Methylenetetrahydrofolate + Glycine + H2O <=> Tetrahydrofolate + L-Serine (R00945, EC 2.1.2.1). Catalysed by glycine hydroxymethyltransferase: Sthe_1283.
Step 2: L-Serine => Hydroxypyruvate. Reaction R00588. No gene is listed for this step.
Step 3: Hydroxypyruvate => D-Glycerate. Reaction R01388. No gene is listed for this step.
Step 4: D-Glycerate => 2-Phospho-D-glycerate. D-Glycerate + ATP <=> 2-Phospho-D-glycerate + ADP (R08572, EC 2.7.1.165). Catalysed by glycerate 2-kinase: Sthe_0502.
Step 5: 2-Phospho-D-glycerate <=> Phosphoenolpyruvate. 2-Phospho-D-glycerate <=> Phosphoenolpyruvate + H2O (R00658, EC 4.2.1.11). Catalysed by enolase 1/2/3: Sthe_1667.
Step 6: Phosphoenolpyruvate => Oxaloacetate. Reaction R00345. No gene is listed for this step.
Step 7: Oxaloacetate => (S)-Malate. (S)-Malate + NAD+ <=> Oxaloacetate + NADH + H+ (R00342, EC 1.1.1.37). Catalysed by malate dehydrogenase: Sthe_1112.
Step 8: (S)-Malate => L-Malyl-CoA. Reaction R01256. No gene is listed for this step.
Step 9: L-Malyl-CoA => Glyoxylate. L-Malyl-CoA <=> Acetyl-CoA + Glyoxylate (R00473, EC 4.1.3.24). Catalysed by malyl-CoA/(S)-citramalyl-CoA lyase: Sthe_2064.
Step 10: Glyoxylate => Glycine. Reaction R00588. No gene is listed for this step.

Reaction sequence 2 (genes listed for only part of it):
Step 1: 5-Amino-6-(1-D-ribitylamino)uracil => 5-Amino-5-(4-hydroxybenzyl)-6-(D-ribitylimino)-5,6-dihydrouracil. Reaction R12161. No gene is listed for this step.
Step 2: 5-Amino-5-(4-hydroxybenzyl)-6-(D-ribitylimino)-5,6-dihydrouracil => 7,8-Didemethyl-8-hydroxy-5-deazariboflavin. Reaction R12162. No gene is listed for this step.
Step 3: New starting compound: (2S)-2-Phospholactate => (2S)-Lactyl-2-diphospho-5'-guanosine. (2S)-2-Phospholactate + GTP <=> (2S)-Lactyl-2-diphospho-5'-guanosine + Diphosphate (R09397, EC 2.7.7.68). Catalysed by 2-phospho-L-lactate/phosphoenolpyruvate guanylyltransferase: Sthe_2612.
Step 4: (2S)-Lactyl-2-diphospho-5'-guanosine + 7,8-Didemethyl-8-hydroxy-5-deazariboflavin => Coenzyme F420-0. 7,8-Didemethyl-8-hydroxy-5-deazariboflavin + (2S)-Lactyl-2-diphospho-5'-guanosine <=> Coenzyme F420-0 + GMP (R09398, EC 2.7.8.28). Catalysed by LPPG:FO 2-phospho-L-lactate transferase: Sthe_2613.
Step 5: Coenzyme F420-0 => Coenzyme F420-1. Coenzyme F420-0 + GTP + L-Glutamate <=> Coenzyme F420-1 + GDP + Orthophosphate (R09399, EC 6.3.2.31). Catalysed by coenzyme F420-0:L-glutamate ligase / coenzyme F420-1:gamma-L-glutamate ligase: Sthe_2500.
Step 6: Coenzyme F420-1 => Coenzyme F420. Coenzyme F420-1 + GTP + L-Glutamate <=> Coenzyme F420 + GDP + Orthophosphate (R09400, EC 6.3.2.34). Catalysed by coenzyme F420-0:L-glutamate ligase / coenzyme F420-1:gamma-L-glutamate ligase: Sthe_2500.

Reaction sequence 3 (genes listed for only part of it):
Step 1: D-Ribulose 5-phosphate + Formaldehyde => D-arabino-Hex-3-ulose 6-phosphate. Reaction R05338. No gene is listed for this step.
Step 2: D-arabino-Hex-3-ulose 6-phosphate => D-Fructose 6-phosphate. Reaction R05339. No gene is listed for this step.
Step 3: D-Fructose 6-phosphate => D-Fructose 1,6-bisphosphate. ATP + D-Fructose 6-phosphate <=> ADP + D-Fructose 1,6-bisphosphate (R00756, EC 2.7.1.11). Catalysed by ATP-dependent phosphofructokinase / diphosphate-dependent phosphofructokinase: Sthe_0688, Sthe_1343.
Step 4: D-Fructose 1,6-bisphosphate <=> D-Glyceraldehyde 3-phosphate. D-Fructose 1,6-bisphosphate <=> Glycerone phosphate + D-Glyceraldehyde 3-phosphate (R01068, EC 4.1.2.13). Catalysed by fructose-bisphosphate aldolase, class II: Sthe_1951.

Further reactions:
5,10-Methylenetetrahydromethanopterin => 5-Methyl-5,6,7,8-tetrahydromethanopterin. 5,10-Methylenetetrahydromethanopterin + Reduced coenzyme F420 <=> 5-Methyl-5,6,7,8-tetrahydromethanopterin + Coenzyme F420 (R04464, EC 1.5.98.2). Catalysed by 5,10-methylenetetrahydromethanopterin reductase: Sthe_2316, Sthe_2879.
Acetate <=> Acetyl-CoA. ATP + Acetate + CoA <=> AMP + Diphosphate + Acetyl-CoA (R00235, EC 6.2.1.1). Catalysed by acetyl-CoA synthetase: Sthe_1581, Sthe_2025, Sthe_2381, Sthe_3523.
(2R)-3-Sulfolactate => 3-Sulfopyruvate. (2R)-3-Sulfolactate + NAD+ <=> 3-Sulfopyruvate + NADH + H+ (R07136, EC 1.1.1.37). Catalysed by malate dehydrogenase: Sthe_1112.
D-Fructose 1,6-bisphosphate => D-Fructose 6-phosphate. D-Fructose 1,6-bisphosphate + H2O <=> D-Fructose 6-phosphate + Orthophosphate (R00762, EC 3.1.3.11). Catalysed by fructose-1,6-bisphosphatase II: Sthe_1002.
3-Phospho-D-glycerate => 3-Phosphonooxypyruvate. 3-Phospho-D-glycerate + NAD+ <=> 3-Phosphonooxypyruvate + NADH + H+ (R01513, EC 1.1.1.95). Catalysed by D-3-phosphoglycerate dehydrogenase / 2-oxoglutarate reductase: Sthe_1515.
L-Serine => 5,10-Methylenetetrahydromethanopterin. L-Serine + 5,6,7,8-Tetrahydromethanopterin <=> 5,10-Methylenetetrahydromethanopterin + Glycine + H2O (R09099, EC 2.1.2.1). Catalysed by glycine hydroxymethyltransferase: Sthe_1283.
2-Phospho-D-glycerate <=> 3-Phospho-D-glycerate (R01518, EC 5.4.2.12). Catalysed by 2,3-bisphosphoglycerate-independent phosphoglycerate mutase: Sthe_1664.
Phosphoenolpyruvate => Enolpyruvoyl-2-diphospho-5'-guanosine. Phosphoenolpyruvate + GTP <=> Enolpyruvoyl-2-diphospho-5'-guanosine + Diphosphate (R12646, EC 2.7.7.105). Catalysed by 2-phospho-L-lactate/phosphoenolpyruvate guanylyltransferase: Sthe_2612.
Enolpyruvoyl-2-diphospho-5'-guanosine + 7,8-Didemethyl-8-hydroxy-5-deazariboflavin => Dehydro coenzyme F420-0. Enolpyruvoyl-2-diphospho-5'-guanosine + 7,8-Didemethyl-8-hydroxy-5-deazariboflavin <=> GMP + Dehydro coenzyme F420-0 (R12648, EC 2.7.8.28). Catalysed by LPPG:FO 2-phospho-L-lactate transferase: Sthe_2613.
Formate => CO2. Formate + NAD+ <=> H+ + CO2 + NADH (R00519, EC 1.17.1.9). Catalysed by formate dehydrogenase major subunit: Sthe_1651, Sthe_2474, Sthe_2475, Sthe_3388; formate dehydrogenase iron-sulfur subunit: Sthe_2476, Sthe_3389.
Pyruvate => Phosphoenolpyruvate. ATP + Pyruvate + H2O <=> AMP + Phosphoenolpyruvate + Orthophosphate (R00199, EC 2.7.9.2). Catalysed by pyruvate, water dikinase: Sthe_2817, Sthe_2818, Sthe_2819.
Formaldehyde => Formate. Formaldehyde + NAD+ + H2O <=> Formate + NADH + H+ (R00604, EC 1.2.1.46). Catalysed by glutathione-independent formaldehyde dehydrogenase: Sthe_3425.
S-(Hydroxymethyl)glutathione => S-Formylglutathione. S-(Hydroxymethyl)glutathione + NAD+ <=> S-Formylglutathione + NADH + H+ (R06983, EC 1.1.1.284). Catalysed by S-(hydroxymethyl)glutathione dehydrogenase / alcohol dehydrogenase: Sthe_3385.

Compounds on the reference map, across all species:
CO2; Pyruvate; Acetyl-CoA; Acetate; Oxaloacetate; Glycine; Glyoxylate; Formate; L-Serine; Formaldehyde; Phosphoenolpyruvate; L-Tyrosine; D-Fructose 6-phosphate; Tetrahydrofolate; Glycerone phosphate; D-Glyceraldehyde 3-phosphate; Methanol; 5,10-Methylenetetrahydrofolate; (S)-Malate; Hydroxypyruvate; Glycerone; 3-Phospho-D-glycerate; D-Ribulose 5-phosphate; Methylamine; Acetyl phosphate; D-Xylulose 5-phosphate; CO; D-Glycerate; 2-Oxoadipate; D-Fructose 1,6-bisphosphate; Tyramine; Dimethylamine; Trimethylamine; Sulfoacetaldehyde; 2-Phospho-D-glycerate; Methanofuran; Coenzyme F420; Formylmethanofuran; O-Phospho-L-serine; S-Formylglutathione; N-Methyl-L-glutamate; Reduced coenzyme F420; Trimethylamine N-oxide; 5,6,7,8-Tetrahydromethanopterin; 5-Formyl-5,6,7,8-tetrahydromethanopterin; Methane; 3-Phosphonooxypyruvate; Coenzyme M; 2-(Methylthio)ethanesulfonate; 5,10-Methenyltetrahydromethanopterin; L-Malyl-CoA; 5,10-Methylenetetrahydromethanopterin; 5-Methyl-5,6,7,8-tetrahydromethanopterin; Coenzyme B; 5-Amino-6-(1-D-ribitylamino)uracil; Coenzyme M 7-mercaptoheptanoylthreonine-phosphate heterodisulfide; 3-Sulfopyruvate; D-arabino-Hex-3-ulose 6-phosphate; (2R)-O-Phospho-3-sulfolactate; (2R)-3-Sulfolactate; S-(Hydroxymethyl)glutathione; (R)-(Homo)2-citrate; 2-Oxopimelate; 2-Oxosuberate; 7-Oxoheptanoic acid; 7-Mercaptoheptanoic acid; 7-Mercaptoheptanoylthreonine; (-)-threo-Iso(homo)2-citrate; (R)-(Homo)3-citrate; (-)-threo-Iso(homo)3-citrate; 5-Methyl-H4SPT; Tetrahydrosarcinapterin; Coenzyme F420-3; Coenzyme F420-1; Coenzyme F420-0; 7,8-Didemethyl-8-hydroxy-5-deazariboflavin; (2S)-Lactyl-2-diphospho-5'-guanosine; (2S)-2-Phospholactate; cis-(Homo)2-aconitate; cis-(Homo)3-aconitate; gamma-Glutamyltyramine; (5-Formylfuran-3-yl)methyl phosphate; [5-(Aminomethyl)furan-3-yl]methyl phosphate; [5-(Aminomethyl)furan-3-yl]methyl diphosphate; (4-{4-[2-(gamma-L-Glutamylamino)ethyl]phenoxymethyl}furan-2-yl)methanamine; 5-Amino-5-(4-hydroxybenzyl)-6-(D-ribitylimino)-5,6-dihydrouracil; Dehydro coenzyme F420-0; Enolpyruvoyl-2-diphospho-5'-guanosine

This pathway is Methane metabolism - Sphaerobacter thermophilus.
KEGG pathway sti00680
Class: Metabolism > Energy metabolism

Methane is metabolized principally by methanotrophs and methanogens in the global carbon cycle. Methanotrophs consume methane as the only source of carbon, while methanogens produce methane as a metabolic byproduct. Methylotrophs, which are microorganisms that can obtain energy for growth by oxidizing one-carbon compounds, such as methanol and methane, are situated between methanotrophs and methanogens. Methanogens can obtain energy for growth by converting a limited number of substrates to methane under anaerobic conditions. Three types of methanogenic pathways are known: CO2 to methane, methanol to methane, and acetate to methane. Methanogens use 2-mercaptoethanesulfonate (CoM; coenzyme M) as the terminal methyl carrier in methanogenesis and have four enzymes for CoM biosynthesis. Coenzyme B-Coenzyme M heterodisulfide reductase (Hdr), requiring for the final reaction steps of methanogenic pathway, is divided into two types: cytoplasmic HdrABC in most methanogens and membrane-bound HdrED in Methanosarcina species. In methanotrophs and methyltrophs methane is oxidized to form formaldehyde, which is at the diverging point for further oxidation to CO2 for energy source and assimilation for biosynthesis. There are three pathways that convert formaldehyde to C2 or C3 compounds: serine pathway, ribulose monophosphate pathway, and xylulose monophosphate pathway. The first two pathways are found in prokaryotes and the third is found in yeast. As a special case of methylotrophs, various amines can be used as carbon sources in trimethylamine metabolism.

Related pathways:
Glycolysis / Gluconeogenesis; Pentose phosphate pathway; Glycine, serine and threonine metabolism; Lysine biosynthesis; Glyoxylate and dicarboxylate metabolism; Other carbon fixation pathways; Riboflavin metabolism; Folate biosynthesis; Nitrogen metabolism; Sulfur metabolism
